# Purine metabolism - Staphylococcus piscifermentans
KEGG pathway spic00230
Organism: Staphylococcus piscifermentans (Prokaryotes > Bacteria > Bacilli > Staphylococcus)
Genes are placed on KEGG's reference pathway by orthology. The organism may not use every step.
Only part of this genome's gene assignments is listed here.
Class: Metabolism > Nucleotide metabolism

De novo purine biosynthesis, PRPP + glutamine => IMP (module M00048, complete in this genome):
1) 5-Phospho-alpha-D-ribose 1-diphosphate + L-Glutamine => 5-Phosphoribosylamine. 5-Phosphoribosylamine + Diphosphate + L-Glutamate <=> L-Glutamine + 5-Phospho-alpha-D-ribose 1-diphosphate + H2O (R01072, EC 2.4.2.14). Catalysed by amidophosphoribosyltransferase: purF (SAMEA4384060_1873).
2) 5-Phosphoribosylamine => 5'-Phosphoribosylglycinamide. ATP + 5-Phosphoribosylamine + Glycine <=> ADP + Orthophosphate + 5'-Phosphoribosylglycinamide (R04144, EC 6.3.4.13). Catalysed by phosphoribosylamine---glycine ligase: purD (SAMEA4384060_1869).
3) 5'-Phosphoribosylglycinamide => 5'-Phosphoribosyl-N-formylglycinamide. 10-Formyltetrahydrofolate + 5'-Phosphoribosylglycinamide <=> Tetrahydrofolate + 5'-Phosphoribosyl-N-formylglycinamide (R04325, EC 2.1.2.2). Catalysed by phosphoribosylglycinamide formyltransferase 1: purN (SAMEA4384060_1871).
4) 5'-Phosphoribosyl-N-formylglycinamide => 2-(Formamido)-N1-(5'-phosphoribosyl)acetamidine. ATP + 5'-Phosphoribosyl-N-formylglycinamide + L-Glutamine + H2O <=> ADP + Orthophosphate + 2-(Formamido)-N1-(5'-phosphoribosyl)acetamidine + L-Glutamate (R04463, EC 6.3.5.3). Catalysed by phosphoribosylformylglycinamidine synthase subunit PurS: purS (SAMEA4384060_1876); phosphoribosylformylglycinamidine synthase subunit PurQ / glutaminase: purQ (SAMEA4384060_1875); phosphoribosylformylglycinamidine synthase subunit PurL: purL (SAMEA4384060_1874).
5) 2-(Formamido)-N1-(5'-phosphoribosyl)acetamidine => Aminoimidazole ribotide. ATP + 2-(Formamido)-N1-(5'-phosphoribosyl)acetamidine <=> ADP + Orthophosphate + Aminoimidazole ribotide (R04208, EC 6.3.3.1). Catalysed by phosphoribosylformylglycinamidine cyclo-ligase: purM (SAMEA4384060_1872).
6) Aminoimidazole ribotide => 5-Carboxyamino-1-(5-phospho-D-ribosyl)imidazole. ATP + Aminoimidazole ribotide + HCO3- <=> ADP + Orthophosphate + 5-Carboxyamino-1-(5-phospho-D-ribosyl)imidazole (R07404, EC 6.3.4.18). Catalysed by 5-(carboxyamino)imidazole ribonucleotide synthase: purK (SAMEA4384060_1878).
7) 5-Carboxyamino-1-(5-phospho-D-ribosyl)imidazole <=> 1-(5-Phospho-D-ribosyl)-5-amino-4-imidazolecarboxylate (R07405, EC 5.4.99.18). Catalysed by 5-(carboxyamino)imidazole ribonucleotide mutase: purE (SAMEA4384060_1879).
8) 1-(5-Phospho-D-ribosyl)-5-amino-4-imidazolecarboxylate <=> 1-(5'-Phosphoribosyl)-5-amino-4-(N-succinocarboxamide)-imidazole. ATP + 1-(5-Phospho-D-ribosyl)-5-amino-4-imidazolecarboxylate + L-Aspartate <=> ADP + Orthophosphate + 1-(5'-Phosphoribosyl)-5-amino-4-(N-succinocarboxamide)-imidazole (R04591, EC 6.3.2.6). Catalysed by phosphoribosylaminoimidazole-succinocarboxamide synthase: purC (SAMEA4384060_1877).
9) 1-(5'-Phosphoribosyl)-5-amino-4-(N-succinocarboxamide)-imidazole <=> 1-(5'-Phosphoribosyl)-5-amino-4-imidazolecarboxamide. 1-(5'-Phosphoribosyl)-5-amino-4-(N-succinocarboxamide)-imidazole <=> Fumarate + 1-(5'-Phosphoribosyl)-5-amino-4-imidazolecarboxamide (R04559, EC 4.3.2.2). Catalysed by adenylosuccinate lyase: purB (SAMEA4384060_1039).
10) 1-(5'-Phosphoribosyl)-5-amino-4-imidazolecarboxamide => 1-(5'-Phosphoribosyl)-5-formamido-4-imidazolecarboxamide. 10-Formyltetrahydrofolate + 1-(5'-Phosphoribosyl)-5-amino-4-imidazolecarboxamide <=> Tetrahydrofolate + 1-(5'-Phosphoribosyl)-5-formamido-4-imidazolecarboxamide (R04560, EC 2.1.2.3). Catalysed by phosphoribosylaminoimidazolecarboxamide formyltransferase / IMP cyclohydrolase: purH (SAMEA4384060_1870).
11) 1-(5'-Phosphoribosyl)-5-formamido-4-imidazolecarboxamide <=> IMP. IMP + H2O <=> 1-(5'-Phosphoribosyl)-5-formamido-4-imidazolecarboxamide (R01127, EC 3.5.4.10). Catalysed by phosphoribosylaminoimidazolecarboxamide formyltransferase / IMP cyclohydrolase: purH.

Guanine ribonucleotide biosynthesis, IMP => GDP,GTP (module M00050, complete in this genome):
1) IMP => Xanthosine 5'-phosphate. IMP + NAD+ + H2O <=> Xanthosine 5'-phosphate + NADH + H+ (R01130, EC 1.1.1.205). Catalysed by IMP dehydrogenase: guaB_2 (SAMEA4384060_2477).
2) Xanthosine 5'-phosphate => GMP. ATP + Xanthosine 5'-phosphate + Ammonia <=> AMP + Diphosphate + GMP (R01230, EC 6.3.5.2). Catalysed by GMP synthase (glutamine-hydrolysing): guaA (SAMEA4384060_2476). Alternatively: ATP + Xanthosine 5'-phosphate + L-Glutamine + H2O <=> AMP + Diphosphate + GMP + L-Glutamate (R01231, EC 6.3.5.2). Catalysed by GMP synthase (glutamine-hydrolysing): guaA.
3) GMP <=> GDP. ATP + GMP <=> ADP + GDP (R00332, EC 2.7.4.8). Catalysed by guanylate kinase: gmk (SAMEA4384060_1736).
4) GDP <=> GTP. ATP + GDP <=> ADP + GTP (R00330, EC 2.7.4.6). Catalysed by nucleoside-diphosphate kinase: ndk (SAMEA4384060_1470).

Adenine ribonucleotide biosynthesis, IMP => ADP,ATP (module M00049, complete in this genome):
1) IMP => N6-(1,2-Dicarboxyethyl)-AMP. GTP + IMP + L-Aspartate <=> GDP + Orthophosphate + N6-(1,2-Dicarboxyethyl)-AMP (R01135, EC 6.3.4.4). Catalysed by adenylosuccinate synthase: purA (SAMEA4384060_0021).
2) N6-(1,2-Dicarboxyethyl)-AMP => AMP. N6-(1,2-Dicarboxyethyl)-AMP <=> Fumarate + AMP (R01083, EC 4.3.2.2). Catalysed by adenylosuccinate lyase: purB.
3) AMP <=> ADP. ATP + AMP <=> 2 ADP (R00127, EC 2.7.4.3). Catalysed by adenylate kinase: adk (SAMEA4384060_0816).
4) ADP <=> ATP. ATP + NDP <=> ADP + Nucleoside triphosphate (R00331, EC 2.7.4.6). Catalysed by nucleoside-diphosphate kinase: ndk.

Deoxyribonucleotide biosynthesis, ADP/GDP/CDP/UDP => dATP/dGTP/dCTP/dUTP (module M00053, complete in this genome):
1) ADP => dADP. dADP + Thioredoxin disulfide + H2O <=> Thioredoxin + ADP (R02017, EC 1.17.4.1). Catalysed by ribonucleoside-diphosphate reductase alpha chain: nrdE (SAMEA4384060_2140); ribonucleoside-diphosphate reductase beta chain: nrdF (SAMEA4384060_2139).
2) dADP <=> dATP. ATP + dADP <=> ADP + dATP (R01137, EC 2.7.4.6). Catalysed by nucleoside-diphosphate kinase: ndk.
3) New starting compound: GDP => dGDP. dGDP + Thioredoxin disulfide + H2O <=> GDP + Thioredoxin (R02019, EC 1.17.4.1). Catalysed by ribonucleoside-diphosphate reductase alpha chain: nrdE; ribonucleoside-diphosphate reductase beta chain: nrdF.
4) dGDP <=> dGTP. ATP + dGDP <=> ADP + dGTP (R01857, EC 2.7.4.6). Catalysed by nucleoside-diphosphate kinase: ndk.
5) New starting compound: CDP => dCDP. dCDP + Thioredoxin disulfide + H2O <=> Thioredoxin + CDP (R02024, EC 1.17.4.1). Catalysed by ribonucleoside-diphosphate reductase alpha chain: nrdE; ribonucleoside-diphosphate reductase beta chain: nrdF.
6) dCDP => dCTP. ATP + dCDP <=> ADP + dCTP (R02326, EC 2.7.4.6). Catalysed by nucleoside-diphosphate kinase: ndk.
7) New starting compound: UDP => dUDP. dUDP + Thioredoxin disulfide + H2O <=> Thioredoxin + UDP (R02018, EC 1.17.4.1). Catalysed by ribonucleoside-diphosphate reductase alpha chain: nrdE; ribonucleoside-diphosphate reductase beta chain: nrdF.
8) dUDP => dUTP. ATP + dUDP <=> ADP + dUTP (R02331, EC 2.7.4.6). Catalysed by nucleoside-diphosphate kinase: ndk.

Further reactions:
* Inosine <=> Hypoxanthine. Inosine + Orthophosphate <=> Hypoxanthine + alpha-D-Ribose 1-phosphate (R01863, EC 2.4.2.1). Catalysed by purine-nucleoside phosphorylase: deoD (SAMEA4384060_0897).
* Guanosine <=> Guanine. Guanosine + Orthophosphate <=> Guanine + alpha-D-Ribose 1-phosphate (R02147, EC 2.4.2.1). Catalysed by purine-nucleoside phosphorylase: deoD.
* D-Ribose 5-phosphate => 5-Phospho-alpha-D-ribose 1-diphosphate. ATP + D-Ribose 5-phosphate <=> AMP + 5-Phospho-alpha-D-ribose 1-diphosphate (R01049, EC 2.7.6.1). Catalysed by ribose-phosphate pyrophosphokinase: prs (SAMEA4384060_2390).
* 1-(5'-Phosphoribosyl)-5-amino-4-imidazolecarboxamide <=> 5-Amino-4-imidazolecarboxyamide. 1-(5'-Phosphoribosyl)-5-amino-4-imidazolecarboxamide + Diphosphate <=> 5-Amino-4-imidazolecarboxyamide + 5-Phospho-alpha-D-ribose 1-diphosphate (R04378, EC 2.4.2.7). Catalysed by adenine phosphoribosyltransferase: apt (SAMEA4384060_1320).
* Hypoxanthine => IMP. IMP + Diphosphate <=> Hypoxanthine + 5-Phospho-alpha-D-ribose 1-diphosphate (R01132, EC 2.4.2.8). Catalysed by hypoxanthine phosphoribosyltransferase: hpt (SAMEA4384060_2380).
* Adenine <=> Deoxyadenosine. Deoxyadenosine + Orthophosphate <=> Adenine + 2-Deoxy-D-ribose 1-phosphate (R02557, EC 2.4.2.1). Catalysed by purine-nucleoside phosphorylase: deoD.
* Deoxyadenosine => dAMP. ATP + Deoxyadenosine <=> ADP + dAMP (R02089, EC 2.7.1.76). Catalysed by deoxyadenosine/deoxycytidine kinase: dck (SAMEA4384060_2304).
* dAMP <=> dADP. ATP + dAMP <=> ADP + dADP (R01547, EC 2.7.4.3). Catalysed by adenylate kinase: adk.
* Deoxyinosine <=> Hypoxanthine. Deoxyinosine + Orthophosphate <=> Hypoxanthine + 2-Deoxy-D-ribose 1-phosphate (R02748, EC 2.4.2.1). Catalysed by purine-nucleoside phosphorylase: deoD.
* AMP <=> Adenine. AMP + Diphosphate <=> Adenine + 5-Phospho-alpha-D-ribose 1-diphosphate (R00190, EC 2.4.2.7). Catalysed by adenine phosphoribosyltransferase: apt.
* Adenosine <=> Adenine. Adenosine + Orthophosphate <=> Adenine + alpha-D-Ribose 1-phosphate (R01561, EC 2.4.2.1). Catalysed by purine-nucleoside phosphorylase: deoD.
* Xanthine => Xanthosine 5'-phosphate. Xanthosine 5'-phosphate + Diphosphate <=> Xanthine + 5-Phospho-alpha-D-ribose 1-diphosphate (R02142, EC 2.4.2.22, 2.4.2.8). Catalysed by hypoxanthine phosphoribosyltransferase: hpt; xanthine phosphoribosyltransferase: xprT (SAMEA4384060_2479).
* Xanthosine <=> Xanthine. Xanthosine + Orthophosphate <=> Xanthine + alpha-D-Ribose 1-phosphate (R02297, EC 2.4.2.1). Catalysed by purine-nucleoside phosphorylase: deoD.
* Urea => HCO3- + Ammonia. Urea + 2 H2O <=> HCO3- + 2 Ammonia (R13420, EC 3.5.1.5). Catalysed by urease subunit alpha: ureC (SAMEA4384060_0744); urease subunit beta: ureB (SAMEA4384060_0745); urease subunit gamma: ureA (SAMEA4384060_0746).
* Carbamoyl phosphate => HCO3- + Ammonia. ATP + Ammonia + HCO3- <=> ADP + Carbamoyl phosphate + H2O (R00150, EC 2.7.2.2). Catalysed by carbamate kinase: arcC (SAMEA4384060_0276).
* ATP => dATP. ATP + Formate <=> dATP + CO2 + H2O (R11634, EC 1.1.98.6). Catalysed by ribonucleoside-triphosphate reductase (formate): nrdD (SAMEA4384060_0684).
* GMP => IMP. IMP + Ammonia + NADP+ <=> GMP + NADPH + H+ (R01134, EC 1.7.1.7). Catalysed by GMP reductase: guaC (SAMEA4384060_1599).
* Guanine => GMP. GMP + Diphosphate <=> Guanine + 5-Phospho-alpha-D-ribose 1-diphosphate (R01229, EC 2.4.2.22, 2.4.2.8). Catalysed by hypoxanthine phosphoribosyltransferase: hpt; xanthine phosphoribosyltransferase: xprT.
* dGTP => dGMP. dGTP + H2O <=> dGMP + Diphosphate (R01855, EC 3.6.1.-). Catalysed by XTP/dITP diphosphohydrolase: SAMEA4384060_1794.
* Deoxyguanosine <=> dGMP. ATP + Deoxyguanosine <=> ADP + dGMP (R01967, EC 2.7.1.113). Catalysed by deoxyguanosine kinase: dgk_2 (SAMEA4384060_2303).
* dGMP <=> dGDP. ATP + dGMP <=> ADP + dGDP (R02090, EC 2.7.4.8). Catalysed by guanylate kinase: gmk.
* N6-Succino-2-amino-2'-deoxyadenylate => dZMP. N6-Succino-2-amino-2'-deoxyadenylate <=> dZMP + Fumarate (R12851, EC 4.3.2.2). Catalysed by adenylosuccinate lyase: purB.
* dZMP => dZDP. dZMP + ATP <=> dZDP + ADP (R12852, EC 2.7.4.8). Catalysed by guanylate kinase: gmk.
* dZDP => dZTP. dZDP + ATP <=> dZTP + ADP (R12853, EC 2.7.4.6). Catalysed by nucleoside-diphosphate kinase: ndk.
* Deoxyguanosine <=> Guanine. Deoxyguanosine + Orthophosphate <=> Guanine + 2-Deoxy-D-ribose 1-phosphate (R01969, EC 2.4.2.1). Catalysed by purine-nucleoside phosphorylase: deoD.
* GTP => Guanosine 3'-diphosphate 5'-triphosphate. ATP + GTP <=> AMP + Guanosine 3'-diphosphate 5'-triphosphate (R00429, EC 2.7.6.5). Catalysed by GTP diphosphokinase / guanosine-3',5'-bis(diphosphate) 3'-diphosphatase: relA (SAMEA4384060_1321).
* Guanosine 3'-diphosphate 5'-triphosphate <=> Guanosine 3',5'-bis(diphosphate). Guanosine 3'-diphosphate 5'-triphosphate + H2O <=> Guanosine 3',5'-bis(diphosphate) + Orthophosphate (R03409, EC 3.6.1.11, 3.6.1.40). Catalysed by exopolyphosphatase / guanosine-5'-triphosphate,3'-diphosphate pyrophosphatase: ppx (SAMEA4384060_0582).
* Guanosine 3',5'-bis(diphosphate) <=> GDP. Guanosine 3',5'-bis(diphosphate) + H2O <=> GDP + Diphosphate (R00336, EC 3.1.7.2). Catalysed by GTP diphosphokinase / guanosine-3',5'-bis(diphosphate) 3'-diphosphatase: relA.
* GTP => dGTP. GTP + Formate <=> dGTP + CO2 + H2O (R11633, EC 1.1.98.6). Catalysed by ribonucleoside-triphosphate reductase (formate): nrdD.
* IDP <=> ITP. ATP + IDP <=> ADP + ITP (R00722, EC 2.7.4.6). Catalysed by nucleoside-diphosphate kinase: ndk.
* ITP => IMP. ITP + H2O <=> IMP + Diphosphate (R00720, EC 3.6.1.66). Catalysed by XTP/dITP diphosphohydrolase: SAMEA4384060_1794.
* ADP-ribose => D-Ribose 5-phosphate. ADP-ribose + H2O <=> AMP + D-Ribose 5-phosphate (R01054, EC 3.6.1.13, 3.6.1.-). Catalysed by ADP-ribose diphosphatase: nudF (SAMEA4384060_1443).
* alpha-D-Ribose 1-phosphate <=> D-Ribose 5-phosphate (R01057, EC 5.4.2.2, 5.4.2.7). Catalysed by phosphoglucomutase: pgcA (SAMEA4384060_1900); phosphopentomutase: drm (SAMEA4384060_0517).
* XTP => Xanthosine 5'-phosphate. XTP + H2O <=> Xanthosine 5'-phosphate + Diphosphate (R02720, EC 3.6.1.66). Catalysed by XTP/dITP diphosphohydrolase: SAMEA4384060_1794.
* dIDP <=> dITP. ATP + dIDP <=> ADP + dITP (R03530, EC 2.7.4.6). Catalysed by nucleoside-diphosphate kinase: ndk.
* dITP => 2'-Deoxyinosine 5'-phosphate. dITP + H2O <=> 2'-Deoxyinosine 5'-phosphate + Diphosphate (R03531, EC 3.6.1.66). Catalysed by XTP/dITP diphosphohydrolase: SAMEA4384060_1794.
* 2',3'-Cyclic AMP => 3'-AMP. 2',3'-Cyclic AMP + H2O <=> 3'-AMP (R03537, EC 3.1.4.16). Catalysed by 2',3'-cyclic-nucleotide 2'-phosphodiesterase / 3'-nucleotidase: yfkN_1 (SAMEA4384060_0226).
* 3'-AMP => Adenosine. 3'-AMP + H2O <=> Adenosine + Orthophosphate (R01562, EC 3.1.3.6). Catalysed by 2',3'-cyclic-nucleotide 2'-phosphodiesterase / 3'-nucleotidase: yfkN_1.
* 2',3'-Cyclic GMP => Guanosine 3'-phosphate. 2',3'-Cyclic GMP + H2O <=> Guanosine 3'-phosphate (R05135, EC 3.1.4.16). Catalysed by 2',3'-cyclic-nucleotide 2'-phosphodiesterase / 3'-nucleotidase: yfkN_1.
* Guanosine 3'-phosphate => Guanosine. Guanosine 3'-phosphate + H2O <=> Guanosine + Orthophosphate (R02148, EC 3.1.3.6). Catalysed by 2',3'-cyclic-nucleotide 2'-phosphodiesterase / 3'-nucleotidase: yfkN_1.
* Sulfate => Adenylyl sulfate. ATP + Sulfate <=> Diphosphate + Adenylyl sulfate (R00529, EC 2.7.7.4). Catalysed by sulfate adenylyltransferase: sat (SAMEA4384060_2464).
* Adenylyl sulfate => 3'-Phosphoadenylyl sulfate. ATP + Adenylyl sulfate <=> ADP + 3'-Phosphoadenylyl sulfate (R00509, EC 2.7.1.25). Catalysed by adenylylsulfate kinase: cysC (SAMEA4384060_2463).

Modules complete in this genome:
* De novo purine biosynthesis, PRPP + glutamine => IMP (M00048)
* Adenine ribonucleotide biosynthesis, IMP => ADP,ATP (M00049)
* Guanine ribonucleotide biosynthesis, IMP => GDP,GTP (M00050)
* Deoxyribonucleotide biosynthesis, ADP/GDP/CDP/UDP => dATP/dGTP/dCTP/dUTP (M00053)
* PRPP biosynthesis, ribose-5P => PRPP (M00005)
